Organism: Yersinia ruckeri. Proteins placed by automatic annotation (unreviewed entries).

Sub-pathway: succinate from succinyl-CoA (ligase route)
Step 1 of 1: succinate--CoA ligase (ADP-forming) (EC 6.2.1.5); succinate--CoA ligase (GDP-forming) (EC 6.2.1.4). Genes: sucD (NCTC10476_00953, A0A085U474), sucC (NCTC10476_00954, A0A085U475)
  succinate + ATP + CoA = succinyl-CoA + ADP + phosphate [RHEA:17661]
  GTP + succinate + CoA = succinyl-CoA + GDP + phosphate [RHEA:22120]

Sub-pathway: fumarate from succinate (eukaryal route)
Step 1 of 1: succinate dehydrogenase (EC 1.3.5.1). Genes: sdhA (NCTC10476_00958, A0A085U479)
  a quinone + succinate = fumarate + a quinol [RHEA:40523]

Sub-pathway: (S)-malate from fumarate
Step 1 of 1: fumarate hydratase (EC 4.2.1.2). Genes: fumC (NCTC10476_00356, A0A0A8VIU6)
  (S)-malate = fumarate + H2O [RHEA:12460]

Sub-pathway: oxaloacetate from (S)-malate (quinone route)
Step 1 of 1: malate dehydrogenase (quinone) (EC 1.1.5.4). Genes: mqo (NCTC10476_02930, A0A0A8VLN1)
  (S)-malate + a quinone = a quinol + oxaloacetate [RHEA:46012]

Sub-pathway: isocitrate from oxaloacetate
Step 1 of 2: citrate synthase (unknown stereospecificity) (EC 2.3.3.16); citrate (Si)-synthase (EC 2.3.3.1). Genes: gltA (NCTC10476_00961, A0A085U482)
  oxaloacetate + acetyl-CoA + H2O = citrate + CoA + H(+) [RHEA:16845]
Step 2 of 2: aconitate hydratase (EC 4.2.1.3); 2-methylisocitrate dehydratase (EC 4.2.1.99). Genes: acnB (NCTC10476_01434, A0A0A5FTS4), acn (NCTC10476_00386, A0A0A8VIR1)
  citrate = D-threo-isocitrate [RHEA:10336]
  (2S,3R)-3-hydroxybutane-1,2,3-tricarboxylate = 2-methyl-cis-aconitate + H2O [RHEA:17941]

Not placed at a step:
Other members. Genes: sdhD (NCTC10476_00959, A0A085U480)

Pathway: tricarboxylic acid cycle (carbohydrate metabolism) in Yersinia ruckeri.
